Clade-specific metabolism > Brassicaceae > glucosinolate degradation > epithiospecifier modifier protein (ESM)
Brassica rapa, MapMan bin assignment (PLAZA 5.0)

Identifier: 30.1.2.4
Parent bin: Clade-specific metabolism > Brassicaceae > glucosinolate degradation

Genes assigned to this bin (1):
- BraA05t22330Z
